Organism: Chlamydomonas reinhardtii
Source: MapMan bin assignment (MapMan 3, JGI v5.5)

60S subunit (1):
CHLRE_08g382689v5

MapMan bin: development > unspecified;protein > degradation > ubiquitin > ubiquitin;protein > degradation > ubiquitin;protein > synthesis > ribosomal protein > eukaryotic
Parent bin: development > unspecified;protein > degradation > ubiquitin > ubiquitin;protein > degradation > ubiquitin;protein > synthesis > ribosomal protein
Child terms with annotated genes: development > unspecified;protein > degradation > ubiquitin > ubiquitin;protein > degradation > ubiquitin;protein > synthesis > ribosomal protein > eukaryotic > 60S subunit (1)
